RNA processing > RNA modification > N6-threonylcarbamoylation > KEOPS/EKC threonylcarbamoyl-AMP synthase complex > component BUD32
Salvia bowleyana, MapMan bin assignment (PLAZA 5.0)

Identifier: 16.5.2.2.2
Parent bin: RNA processing > RNA modification > N6-threonylcarbamoylation > KEOPS/EKC threonylcarbamoyl-AMP synthase complex

Genes assigned to this bin (2):
- SalBow4G2779
- SalBow7G1168
